Organism: Lolium perenne
Source: MapMan bin assignment (PLAZA 5.0)

Genes assigned to this bin (1):
- V3.Lp_chr1_0G18810

MapMan bin: External stimuli response > light > red/far red light > substrate adaptor module of CUL4-DDB1 ubiquitin ligase complex > regulator component SPA
Identifier: 26.1.1.3.2
Parent bin: External stimuli response > light > red/far red light > substrate adaptor module of CUL4-DDB1 ubiquitin ligase complex
